1-deoxy-D-xylulose 5-phosphate biosynthesis in Geobacillus stearothermophilus

Class: Metabolic intermediate biosynthesis. Proteins placed by automatic annotation (unreviewed entries).

Sub-pathway: 1-deoxy-D-xylulose 5-phosphate from D-glyceraldehyde 3-phosphate and pyruvate
Step 1 of 1: 1-deoxy-D-xylulose-5-phosphate synthase (EC 2.2.1.7). Genes: dxs (GSC05, Q75TG4)
  D-glyceraldehyde 3-phosphate + pyruvate + H(+) = 1-deoxy-D-xylulose 5-phosphate + CO2 [RHEA:12605]
